Organism: Medicago truncatula
Source: MapMan bin assignment (PLAZA 5.0)

Synthase complex (36):
Medtr8g106580, Medtr3g007770, Medtr1g029140, Medtr8g040190, Medtr3g102170, Medtr8g092590, Medtr8g037260, Medtr0121s0010, Medtr1g029790, Medtr3g082440, Medtr8g099745, Medtr3g077950, Medtr3g107520, Medtr7g116230, Medtr3g087800, Medtr2g035780, Medtr8g063270, Medtr1g069605, Medtr2g016630, Medtr8g027385, Medtr3g030040, Medtr8g091470, Medtr1g008620, Medtr2g028480, Medtr4g106900,
Medtr4g007930, Medtr4g094882, Medtr1g008675, Medtr7g106680, Medtr6g007110, Medtr6g081930, Medtr4g005510, Medtr1g018940, Medtr4g130510, Medtr1g098550, Medtr8g086600

Network assembly (18):
Medtr7g015960, Medtr2g034680, Medtr2g462000, Medtr6g015865, Medtr5g005590, Medtr7g015950, Medtr2g034950, Medtr3g023150, Medtr2g083210, Medtr4g121080, Medtr7g021640, Medtr6g015880, Medtr6g015875, Medtr7g090740, Medtr2g104890, Medtr2g462010, Medtr3g117690, Medtr1g105535

Modification (5):
Medtr1g088190, Medtr3g010330, Medtr4g074960, Medtr8g099410, Medtr8g104820

MapMan bin: Cell wall organisation > cellulose
Identifier: 21.1
Parent bin: Cell wall organisation
Child terms with annotated genes: Cell wall organisation > cellulose > cellulose synthase complex (CSC) (36); Cell wall organisation > cellulose > cellulose-hemicellulose network assembly (18); Cell wall organisation > cellulose > cellulose modification (5)
